L-methionine biosynthesis via de novo pathway in Penicillium roqueforti FM164

Class: Amino-acid biosynthesis. Proteins placed by automatic annotation (unreviewed entries).

Sub-pathway: L-homoserine from L-aspartate
Step 3 of 3: homoserine dehydrogenase (EC 1.1.1.3). Genes: PROQFM164_S02g000661 (W6QLR7)
  L-homoserine + NADP(+) = L-aspartate 4-semialdehyde + NADPH + H(+) [RHEA:15761]

Not placed at a step:
Other members. Genes: MET6 (PROQFM164_S01g001656, W6PVD7)
